Polypeptide chain elongation in Cellulomonas uda

Class: Protein biosynthesis. Proteins placed by automatic annotation (unreviewed entries).

Other members. Genes: efp (CUD01_27010, A0A4Y3KE18)
